Clusters of the STRING functional association network
Organism: Caenorhabditis elegans

Mostly uncharacterized, incl. Transmembrane glycoprotein, and Abacavir ADME: valv-1, C05E11.6, C44B7.12, clec-86, clec-45, srz-1, F20B10.3, F25H8.1, clec-264, F35E12.2, F39G3.5, F54E2.1, nhx-6, M04C3.2, R07H5.9, fbxa-60, pgp-7, T25D10.1, Y46D2A.2, Y46G5A.20, Y51B9A.8, Y60C6A.1, fbxa-30
Mixed, incl. Cytochrome b561/Cytochrome b reductase 1-like, and CC domain: valv-1, clec-45, clec-264, F39G3.5, M04C3.2, fbxa-60, T25D10.1, Y46D2A.2, Y51B9A.8, fbxa-30
Mixed, incl. Cytochrome b561/Cytochrome b reductase 1-like, and Transmembrane glycoprotein: clec-264, F39G3.5, fbxa-60, T25D10.1, Y46D2A.2
Mixed, incl. tRNA (Guanine-1)-methyltransferase, and Transmembrane glycoprotein: srz-1, F20B10.3, F25H8.1, F54E2.1, Y46G5A.20
CHK kinase-like, and Metapathway UDP-glucuronosyltransferases: ugt-2, F42G4.5, F58B4.5, H06H21.8, M04D5.3
Mixed, incl. Up-regulated in Daf-2, and Saposin B type domain: B0035.18, C28H8.4, C32H11.9, C45B2.1, spp-15, spp-13, pud-2.1, irld-32, pud-4, pud-1.1, pud-2.2, pud-3, spp-16, nhr-37, F45D11.14, F45D11.15, F45D11.16, F53A9.1, spp-14, dao-2, dao-6, spp-6, spp-3, spp-4, spp-11, Y19D10B.6, pud-1.2, spp-23, sup-1, col-95, Y48G8AL.12, pudl-1, pudl-2, Y60A3A.21, mtd-1
Mixed, incl. Up-regulated in Daf-2, and Protein of unknown function (DUF684): B0035.18, C28H8.4, C32H11.9, C45B2.1, pud-2.1, irld-32, pud-4, pud-1.1, pud-2.2, pud-3, F45D11.14, F45D11.15, F45D11.16, F53A9.1, dao-2, dao-6, Y19D10B.6, pud-1.2, sup-1, col-95, Y48G8AL.12, pudl-1, pudl-2, Y60A3A.21
Mixed, incl. Up-regulated in Daf-2, and Protein of unknown function (DUF684): B0035.18, C32H11.9, C45B2.1, pud-2.1, pud-4, pud-1.1, pud-2.2, pud-3, F45D11.14, F45D11.15, F45D11.16, F53A9.1, dao-2, dao-6, pud-1.2, col-95, Y48G8AL.12, Y60A3A.21
Mixed, incl. Up-regulated in Daf-2, and Protein of unknown function (DUF684): B0035.18, C45B2.1, pud-4, pud-3, F45D11.14, F45D11.15, F45D11.16, F53A9.1, col-95, Y48G8AL.12, Y60A3A.21
Mixed, incl. Protein of unknown function DUF684, and Collagen triple helix repeat (20 copies): C45B2.1, F45D11.14, col-95, Y48G8AL.12, Y60A3A.21
Up-regulated in Daf-2, and CUB-like domain: C32H11.9, pud-2.1, pud-1.1, pud-2.2, pud-1.2
Mixed, incl. Saposin B type, region 2, and EGR2 and SOX10-mediated initiation of Schwann cell myelination: spp-15, spp-13, spp-16, nhr-37, spp-14, spp-6, spp-3, spp-4, spp-11, spp-23, mtd-1
Saposin B type domain, and Regulation of sensory perception: nhr-37, spp-14, spp-3, spp-23, mtd-1
Mostly uncharacterized, incl. Linker histone H1/H5, domain H15, and SXP/RAL-2 family protein Ani s 5-like, cation-binding domain: C17D12.3, C28C12.4, C29F9.6, hil-1, clx-1, spp-17, F08A7.1, numr-2, F08F8.11, numr-1, F13E9.14, F13E9.4, ttr-36, fbxa-189, H12D21.6, K01A6.8, dnj-15, hil-8, T16H12.9, Y106G6D.8, fbxa-78, Y17D7B.10, Y38E10A.14, Y45F10D.6, clec-75, Y46H3D.8, Y47H9A.1, ZC266.1
Mixed, incl. [2Fe-2S] cluster assembly, and Protein repair: C17D12.3, C29F9.6, spp-17, fbxa-189, dnj-15, fbxa-78, Y38E10A.14, Y45F10D.6, clec-75, Y47H9A.1, ZC266.1
Mixed, incl. peptide-N4-(N-acetyl-beta-glucosaminyl)asparagine amidase activity, and Domain present in PNGases and other hypothetical proteins: C17D12.3, spp-17, Y38E10A.14, clec-75, Y47H9A.1
Mixed, incl. Uncharacterized Strongylid L4 protein, and SXP/RAL-2 family protein Ani s 5-like, cation-binding domain: C28C12.4, clx-1, F08A7.1, numr-1, F13E9.4, ttr-36, H12D21.6, K01A6.8, T16H12.9, Y106G6D.8, Y17D7B.10, Y46H3D.8
Mixed, incl. SXP/RAL-2 family protein Ani s 5-like, cation-binding domain, and Collagen: C28C12.4, clx-1, F13E9.4, H12D21.6, K01A6.8, Y46H3D.8
Mixed, incl. Cystine-knot cytokine, and Snake toxin-like superfamily: F08A7.1, ttr-36, T16H12.9, Y106G6D.8, Y17D7B.10
ABC transporter-like, ATP-binding domain, and Regulator of chromosome condensation (RCC1) repeat: B0250.8, rbg-3, rpm-1, C06G4.4, wht-2, cft-1, abt-1, fsn-1, pgp-2, pgp-9, pgp-10, abch-1, pgp-11, mrp-3, F07B7.12, glo-4, tub-1, abt-2, abcf-1, mrp-6, mrp-4, pgp-12, pgp-13, F23F1.6, dlk-1, pgp-4, plp-1, hsp-17, cutl-1, dct-8, abt-6, haf-3, mrp-2, mrp-1, glo-3, pgp-1, abts-4, glo-1, avr-15, cup-5, wht-6, abcf-2, haf-4, wht-7, mrp-7, lpd-3, haf-6, haf-7, haf-8, supr-1, Y75B8A.10, mrp-8, math-46, pgp-3, haf-9, gopc-1
ABC transporter-like, ATP-binding domain, and Bicarbonate transporters: B0250.8, C06G4.4, cft-1, abt-1, pgp-9, pgp-10, abch-1, pgp-11, mrp-3, abt-2, abcf-1, mrp-6, pgp-12, pgp-13, pgp-4, plp-1, hsp-17, dct-8, abt-6, haf-3, mrp-2, mrp-1, pgp-1, abts-4, avr-15, wht-6, abcf-2, haf-4, wht-7, mrp-7, haf-6, haf-7, haf-8, Y75B8A.10, mrp-8, math-46, pgp-3, haf-9, gopc-1
ABC transporter transmembrane region, and Bicarbonate transporters: C06G4.4, cft-1, abt-1, pgp-9, pgp-10, pgp-11, mrp-3, abt-2, abcf-1, mrp-6, pgp-12, pgp-13, pgp-4, plp-1, hsp-17, dct-8, abt-6, haf-3, mrp-2, mrp-1, pgp-1, abts-4, avr-15, abcf-2, haf-4, mrp-7, haf-7, haf-8, mrp-8, math-46, pgp-3, haf-9, gopc-1
ABC transporter transmembrane region, and Bicarbonate transporters: C06G4.4, cft-1, abt-1, pgp-9, pgp-11, mrp-3, abt-2, mrp-6, pgp-12, pgp-13, pgp-4, dct-8, abt-6, haf-3, mrp-2, mrp-1, pgp-1, abts-4, avr-15, haf-4, haf-7, haf-8, mrp-8, pgp-3, haf-9, gopc-1
Type 1 protein exporter, and Bicarbonate transporters: abt-1, pgp-9, pgp-11, abt-2, mrp-6, pgp-12, pgp-13, pgp-4, dct-8, abt-6, haf-3, pgp-1, abts-4, avr-15, haf-4, haf-7, haf-8, pgp-3, haf-9
Type 1 protein exporter: pgp-9, pgp-11, pgp-12, pgp-13, abt-6, haf-3, pgp-1, avr-15, haf-4, haf-7, haf-8, haf-9
Mixed, incl. Efflux transmembrane transporter activity, and Glutamate gated chloride channel, transmembrane domain: pgp-9, pgp-12, pgp-13, abt-6, pgp-1, avr-15
Mixed, incl. Serine incorporator (Serinc), and Telomere Extension By Telomerase: F11C3.1, K02D10.1, R02F11.4, R11H6.2, T09B4.6, T15B7.15, Y53F4B.26, Y53F4B.7, Y57A10A.13, Y57E12AL.1, dhs-24, ZK1098.3, ZK250.9
Adaptive immune response, and Type 1 protein exporter: pgp-11, haf-3, haf-4, haf-7, haf-9
Mixed, incl. Serine incorporator (Serinc), and BTG-like domain superfamily: K02D10.1, R11H6.2, T09B4.6, Y57E12AL.1, dhs-24, ZK1098.3
Mixed, incl. ABC transporter, and ABC transporter A: abt-1, abt-2, mrp-6, pgp-4, dct-8
Multi drug resistance-associated protein, and Negative regulation of protein localization to membrane: cft-1, mrp-3, mrp-2, mrp-1, gopc-1
Mixed, incl. ABC-transporter extension domain, and Purine-rich element binding protein family: pgp-10, abcf-1, plp-1, abcf-2, mrp-7
Mixed, incl. Gut granule, and Regulator of chromosome condensation (RCC1) repeat: rbg-3, rpm-1, wht-2, fsn-1, pgp-2, F07B7.12, glo-4, tub-1, mrp-4, F23F1.6, dlk-1, cutl-1, glo-3, glo-1, cup-5, lpd-3, supr-1
Mixed, incl. Gut granule, and Tub family: rbg-3, wht-2, pgp-2, glo-4, tub-1, mrp-4, F23F1.6, glo-3, glo-1, cup-5, lpd-3
Gut granule membrane, and Regulator of chromosome condensation (RCC1) repeat: wht-2, pgp-2, glo-4, glo-3, glo-1
PHR domain , and Innervation: rpm-1, fsn-1, F07B7.12, dlk-1, cutl-1
Mixed, incl. SWEET sugar transporter, and Got1/Sft2-like family: swt-3, sftd-3, C18H7.11, C18H9.1, zip-5, ost-1, swt-2, ensh-1, F09C12.2, F14F9.3, nhr-178, F21G4.1, pals-15, F26A10.2, F27D4.7, ags-3, bigr-1, insc-1, F45E10.2, tag-234, swt-1, K03H1.5, swt-5, swt-7, M28.8, swt-6, T04F3.2, zip-10, pqn-73, swt-4, Y47G6A.5, tag-273, npr-13, ZK1320.5
Mostly uncharacterized, incl. Secreted protein acidic and rich in cysteine Ca binding region, and Basic region leucin zipper: C18H7.11, C18H9.1, zip-5, ost-1, ensh-1, F09C12.2, F14F9.3, nhr-178, F21G4.1, pals-15, F26A10.2, ags-3, bigr-1, insc-1, F45E10.2, tag-234, K03H1.5, M28.8, T04F3.2, zip-10, pqn-73, Y47G6A.5, tag-273, npr-13, ZK1320.5
Mixed, incl. Secreted protein acidic and rich in cysteine Ca binding region, and AMOP domain: C18H7.11, C18H9.1, ost-1, ensh-1, F09C12.2, nhr-178, F26A10.2, bigr-1, F45E10.2, K03H1.5, M28.8, T04F3.2, Y47G6A.5, npr-13, ZK1320.5
Mixed, incl. AMOP domain, and Fibrinogen-like, C-terminal: C18H7.11, C18H9.1, ensh-1, F09C12.2, F26A10.2, F45E10.2, K03H1.5, M28.8, Y47G6A.5, npr-13
